Secondary metabolism > terpenoids > isoprenyl diphosphate biosynthesis > geranyl diphosphate synthase complex > regulatory subunit SSU/IDS12
Beta vulgaris subsp. vulgaris, MapMan bin assignment (MapMan store resource 534)

Identifier: 9.1.3.1.2
Parent bin: Secondary metabolism > terpenoids > isoprenyl diphosphate biosynthesis > geranyl diphosphate synthase complex

Genes assigned to this bin (1):
- bv9_213360_ratq
